Tryptophan metabolism - Streptomyces coralus
KEGG pathway scoa00380
Organism: Streptomyces coralus (Prokaryotes > Bacteria > Actinomycetota > Streptomyces)
Projected from a reference pathway through KEGG orthologs, so not all of it need apply to this organism.
Class: Metabolism > Amino acid metabolism

Tryptophan metabolism, tryptophan => kynurenine => 2-aminomuconate (module M00038, partly present)
Step 1: L-Tryptophan => L-Formylkynurenine. L-Tryptophan + Oxygen <=> L-Formylkynurenine (R00678, EC 1.13.11.11). Catalysed by tryptophan 2,3-dioxygenase: QU709_19115.
Step 2: L-Formylkynurenine => L-Kynurenine. Reaction R01959. No gene is listed for this step.
Step 3: L-Kynurenine => 3-Hydroxy-L-kynurenine. Reaction R01960. No gene is listed for this step.
Step 4: 3-Hydroxy-L-kynurenine => 3-Hydroxyanthranilate. 3-Hydroxy-L-kynurenine + H2O <=> 3-Hydroxyanthranilate + L-Alanine (R02668, EC 3.7.1.3). Catalysed by kynureninase: kynU (QU709_19110).
Step 5: 3-Hydroxyanthranilate => 2-Amino-3-carboxymuconate semialdehyde. Reaction R02665. No gene is listed for this step.
Step 6: 2-Amino-3-carboxymuconate semialdehyde => 2-Aminomuconate semialdehyde. 2-Amino-3-carboxymuconate semialdehyde <=> 2-Aminomuconate semialdehyde + CO2 (R04323, EC 4.1.1.45). Catalysed by aminocarboxymuconate-semialdehyde decarboxylase: QU709_44275.
Step 7: 2-Aminomuconate semialdehyde => 2-Aminomuconate. 2-Aminomuconate semialdehyde + NAD+ + H2O <=> 2-Aminomuconate + H+ + NADH (R03889, EC 1.2.1.32). Catalysed by aminomuconate-semialdehyde/2-hydroxymuconate-6-semialdehyde dehydrogenase: QU709_02950.

Further reactions
* 5-Hydroxy-L-tryptophan => Serotonin. 5-Hydroxy-L-tryptophan <=> Serotonin + CO2 (R02701, EC 4.1.1.28). Catalysed by aromatic-L-amino-acid/L-tryptophan decarboxylase: QU709_00110.
* L-Tryptophan => Tryptamine. L-Tryptophan <=> Tryptamine + CO2 (R00685, EC 4.1.1.105, 4.1.1.28). Catalysed by aromatic-L-amino-acid/L-tryptophan decarboxylase: QU709_00110.
* 3-Hydroxyanthranilate => Cinnavalininate. 2 3-Hydroxyanthranilate + 4 Oxygen <=> Cinnavalininate + 2 Superoxide + 2 Hydrogen peroxide + 2 H+ (R02670, EC 1.11.1.21, 1.11.1.6). Catalysed by catalase: QU709_06890; catalase-peroxidase: katG (QU709_09845).
* Indolepyruvate => Indole-3-acetaldehyde. Indolepyruvate <=> Indole-3-acetaldehyde + CO2 (R01974, EC 4.1.1.74). Catalysed by indolepyruvate decarboxylase: QU709_37660.
* Indole-3-acetaldehyde => Indole-3-acetate. Indole-3-acetaldehyde + NAD+ + H2O <=> Indole-3-acetate + NADH + H+ (R02678, EC 1.2.1.3). Catalysed by aldehyde dehydrogenase (NAD+): QU709_05235, QU709_15190, QU709_18265, QU709_30915, QU709_34885, QU709_37620, QU709_43010, QU709_44495, QU709_45430.
* (Indol-3-yl)acetamide => Indole-3-acetate. (Indol-3-yl)acetamide + H2O <=> Indole-3-acetate + Ammonia (R03096, EC 3.5.1.4). Catalysed by amidase: QU709_03300, QU709_03655, QU709_39325, QU709_42610.
* 3-Indoleacetonitrile => (Indol-3-yl)acetamide. (Indol-3-yl)acetamide <=> 3-Indoleacetonitrile + H2O (R04020, EC 4.2.1.84). Catalysed by nitrile hydratase subunit alpha: nthA (QU709_26420).
* L-Formylkynurenine => Formylanthranilate. L-Formylkynurenine + H2O <=> Formylanthranilate + L-Alanine (R03936, EC 3.7.1.3). Catalysed by kynureninase: kynU.
* L-Kynurenine => Anthranilate. L-Kynurenine + H2O <=> Anthranilate + L-Alanine (R00987, EC 3.7.1.3). Catalysed by kynureninase: kynU.
* 3-Hydroxykynurenamine => 4,8-Dihydroxyquinoline. 3-Hydroxykynurenamine + Oxygen <=> 4,8-Dihydroxyquinoline + Ammonia + Hydrogen peroxide (R04907, EC 1.4.3.4). Catalysed by monoamine oxidase: QU709_45910.
* 2-Oxoadipate => Glutaryl-CoA. 2-Oxoadipate + CoA + NAD+ <=> Glutaryl-CoA + CO2 + NADH + H+ (R01933, EC 1.2.1.-). Catalysed by dihydrolipoyl dehydrogenase: lpdA (QU709_03200), lpdA (QU709_31855), lpdA (QU709_42595).
* Glutaryl-CoA => Crotonoyl-CoA. Glutaryl-CoA + Electron-transferring flavoprotein <=> Crotonoyl-CoA + Reduced electron-transferring flavoprotein + CO2 (R02488, EC 1.3.8.6). Catalysed by glutaryl-CoA dehydrogenase: QU709_01640, QU709_34585, QU709_39000, QU709_45700.
* Crotonoyl-CoA => (S)-3-Hydroxybutanoyl-CoA. (S)-3-Hydroxybutanoyl-CoA <=> Crotonoyl-CoA + H2O (R03026, EC 4.2.1.17). Catalysed by enoyl-CoA hydratase: QU709_12165; 3-hydroxyacyl-CoA dehydrogenase / enoyl-CoA hydratase / 3-hydroxybutyryl-CoA epimerase: QU709_04850.
* (S)-3-Hydroxybutanoyl-CoA => Acetoacetyl-CoA. (S)-3-Hydroxybutanoyl-CoA + NAD+ <=> Acetoacetyl-CoA + NADH + H+ (R01975, EC 1.1.1.35). Catalysed by 3-hydroxyacyl-CoA dehydrogenase / enoyl-CoA hydratase / 3-hydroxybutyryl-CoA epimerase: QU709_04850.
* Acetoacetyl-CoA => Acetyl-CoA. 2 Acetyl-CoA <=> CoA + Acetoacetyl-CoA (R00238, EC 2.3.1.9). Catalysed by acetyl-CoA C-acetyltransferase: QU709_04855, QU709_12600, QU709_25455, QU709_42810, QU709_44670.
* 5-Hydroxykynurenine => 5-Hydroxykynurenamine. 5-Hydroxykynurenamine + CO2 <=> 5-Hydroxykynurenine (R04909, EC 4.1.1.28). Catalysed by aromatic-L-amino-acid/L-tryptophan decarboxylase: QU709_00110.
* 5-Hydroxykynurenamine => 4,6-Dihydroxyquinoline. 5-Hydroxykynurenamine + H2O + Oxygen <=> 4,6-Dihydroxyquinoline + Ammonia + Hydrogen peroxide + H2O (R04908, EC 1.4.3.4). Catalysed by monoamine oxidase: QU709_45910.
* Serotonin => 5-Hydroxyindoleacetaldehyde. Serotonin + H2O + Oxygen <=> 5-Hydroxyindoleacetaldehyde + Ammonia + Hydrogen peroxide (R02908, EC 1.4.3.4). Catalysed by monoamine oxidase: QU709_45910.
* 5-Hydroxyindoleacetaldehyde => 5-Hydroxyindoleacetate. 5-Hydroxyindoleacetaldehyde + NAD+ + H2O <=> 5-Hydroxyindoleacetate + H+ + NADH (R04903, EC 1.2.1.3). Catalysed by aldehyde dehydrogenase (NAD+): QU709_05235, QU709_15190, QU709_18265, QU709_30915, QU709_34885, QU709_37620, QU709_43010, QU709_44495, QU709_45430.
* Melatonin => 6-Hydroxymelatonin. Melatonin + [Reduced NADPH---hemoprotein reductase] + Oxygen <=> 6-Hydroxymelatonin + [Oxidized NADPH---hemoprotein reductase] + H2O (R03629, EC 1.14.14.1). Catalysed by cytochrome P450 / NADPH-cytochrome P450 reductase: QU709_01100, QU709_06730.
* Tryptamine => Indole-3-acetaldehyde. Tryptamine + H2O + Oxygen <=> Indole-3-acetaldehyde + Ammonia + Hydrogen peroxide (R02173, EC 1.4.3.4). Catalysed by monoamine oxidase: QU709_45910.
